Caprolactam degradation in Mycobacterium attenuatum
Subsystem of 2341084.3 (emmamglass/ProbioticsAndWomensHealth), a genome-scale metabolic model of Mycobacterium attenuatum. It holds 6 reactions and 25 genes.
The model file names no subsystems; reactions are grouped by the subsystem or pathway that their identifiers have in BiGG, VMH, KEGG or MetaCyc, so a group may be only a fragment of its pathway.
The model names genes by KEGG entries, such as mkn:MKAN_21250. These are probably homologs, not this organism's own genes.

reaction | equation | compartment | EC | gene rule | PMID
rxn04754_c: rxn04754 | Cyclohexane + NADH + O2 + H+ -> Hexalin + H2O + NAD | cytosol | 1.14.15.- | mkn:MKAN_21250 or amd:AMED_6400 or mkn:MKAN_04295 | -
rxn01598_c: Cyclohexanone,Nadph:Oxygen Oxidoreductase (6-Hydroxylating 1,2-Lactonizing) | Cyclohexanone + NADPH + O2 + H+ -> 2-Oxepanone + H2O + NADP | cytosol | 1.14.13.22 | mbb:BCG_1454c or pla:Plav_1165 or aci:ACIAD2339 or mdu:MDUV_11450 or mye:AB431_22905 or mkn:MKAN_15785 or mfj:MFLOJ_28280 | -
rxn02663_c: epsilon-Caprolactone lactonohydrolase | H2O + 2-Oxepanone -> 6-Hydroxyhexanoate + H+ | cytosol | 3.1.1.-, 3.1.1.17 | mfj:MFLOJ_53250 or lmoi:VV02_16325 or brc:BCCGELA001_30945 or mul:MUL_2832 or gph:GEMMAAP_11135 or fau:Fraau_1899 or mid:MIP_04719 or dsu:Dsui_1821 or slx:SLAV_32710 | -
rxn04472_c: rxn04472 | 2-Hydroxycyclohexan-1-one + NADPH + O2 + H+ -> 1-Oxa-2-oxo-3-hydroxycycloheptane + H2O + NADP | cytosol | 1.14.13.22 | mbb:BCG_1454c or pla:Plav_1165 or aci:ACIAD2339 or mdu:MDUV_11450 or mye:AB431_22905 or mkn:MKAN_15785 or mfj:MFLOJ_28280 | -
rxn04752_c: dicarboxylate acyl-coa dehydrogenase (c6:0) | FADH2 + 5-Carboxy-2-pentenoyl-CoA -> Adipyl-CoA + FAD | cytosol | 1.3.99.- | bko:CKF48_20080 or mkn:MKAN_06125 | -
rxn04023_c: N-cyclohexylformamide hydro-lyase | N-Cyclohexylformamide + H+ <-> Cyclohexyl isocyanide + H2O | cytosol | 4.2.1.103 | miz:BAB75_05070 or aua:M673_22285 or sqz:FQU76_29230 or tmo:TMO_2584 | -

Genes: mkn:MKAN_21250, amd:AMED_6400, mkn:MKAN_04295, mbb:BCG_1454c, pla:Plav_1165, aci:ACIAD2339, mdu:MDUV_11450, mye:AB431_22905, mkn:MKAN_15785, mfj:MFLOJ_28280, mfj:MFLOJ_53250, lmoi:VV02_16325, brc:BCCGELA001_30945, mul:MUL_2832, gph:GEMMAAP_11135, fau:Fraau_1899, mid:MIP_04719, dsu:Dsui_1821, slx:SLAV_32710, bko:CKF48_20080, mkn:MKAN_06125, miz:BAB75_05070, aua:M673_22285, sqz:FQU76_29230, tmo:TMO_2584